Organism: Janibacter indicus YFY001, genome GCF_001889125.1 (Actinomycetota); 9 of 10 orthologous groups of one pathway present.

- PyrB, Asparta (COG0540; Hte carbamoyltransferase, catalytic subunit): ASJ30_RS08775 (WP_072624760.1, 328 aa)
- AllB, Dihydroorotase (COG0044; EC 3.5.2.3): ASJ30_RS08770 (WP_072624759.1, 440 aa)
  (S)-dihydroorotate + H2O = N-carbamoyl-L-aspartate + H(+)
- PyrD, Dihydroorotate dehydrogenase (COG0167; EC 1.3.5.2): ASJ30_RS08750 (WP_072624756.1, 327 aa)
  (S)-dihydroorotate + a quinone = orotate + a quinol
- PyrE, Orotate phosphoribosyltransferase (COG0461; EC 2.4.2.10): ASJ30_RS01720 (WP_072623573.1, 177 aa), ASJ30_RS14475 (WP_072625704.1, 184 aa)
  orotidine 5'-phosphate + diphosphate = orotate + 5-phospho-alpha-D-ribose 1-diphosphate
- PyrF, Orotidine-5'-phosphate decarboxylase (COG0284; EC 4.1.1.23): ASJ30_RS08745 (WP_072624755.1, 296 aa)
  orotidine 5'-phosphate + H(+) = UMP + CO2
- Adk, Adenylate kinase (COG0563; EC 2.7.4.3): ASJ30_RS02950 (WP_072623782.1, 187 aa)
  AMP + ATP = 2 ADP
- PyrH, Uridylate kinase (COG0528; EC 2.7.4.22): ASJ30_RS05130 (WP_072624146.1, 241 aa)
  UMP + ATP = UDP + ADP
- Ndk, Nucleoside diphosphate kinase (COG0105; EC 2.7.4.6): ASJ30_RS10335 (WP_205703059.1, 144 aa)
  (1) a ribonucleoside 5'-diphosphate + ATP = a ribonucleoside 5'-triphosphate + ADP. (2) a 2'-deoxyribonucleoside 5'-diphosphate + ATP = a 2'-deoxyribonucleoside 5'-triphosphate + ADP
- PyrG, CTP synthase (UTP-ammonia lyase) (COG0504; EC 6.3.4.2): ASJ30_RS08935 (WP_072624787.1, 581 aa)
  UTP + L-glutamine + ATP + H2O = CTP + L-glutamate + ADP + phosphate + 2 H(+)
Not found in this genome: PyrC (COG0418)

Pathway or system: Pyrimidine biosynthesis.
